Organism: Nonomuraea ATCC 55076, genome GCF_002057455.1 (Actinomycetota); 20 of 23 orthologous groups of one pathway present.

- AroGA, 3-deoxy-D-arabino-heptulosonate 7-phosphate (DAHP) synthase (COG2876; EC 2.5.1.54): BKM31_RS28915 (WP_080041137.1, 338 aa)
  D-erythrose 4-phosphate + phosphoenolpyruvate + H2O = 7-phospho-2-dehydro-3-deoxy-D-arabino-heptonate + phosphate
- AroG2, 3-deoxy-D-arabino-heptulosonate 7-phosphate (DAHP) synthase (COG3200; EC 2.5.1.54): BKM31_RS19975 (WP_196224024.1, 386 aa), BKM31_RS26590 (WP_080040716.1, 445 aa)
  D-erythrose 4-phosphate + phosphoenolpyruvate + H2O = 7-phospho-2-dehydro-3-deoxy-D-arabino-heptonate + phosphate
- AroB, 3-dehydroquinate synthetase (COG0337; EC 4.2.3.4): BKM31_RS01770 (WP_080036464.1, 357 aa)
  7-phospho-2-dehydro-3-deoxy-D-arabino-heptonate = 3-dehydroquinate + phosphate
- AroQ, 3-dehydroquinate dehydratase (COG0757; EC 4.2.1.10): BKM31_RS01775 (WP_080036465.1, 144 aa)
  3-dehydroquinate = 3-dehydroshikimate + H2O
- AroE, Shikimate 5-dehydrogenase (COG0169; EC 1.1.1.25): BKM31_RS04865 (WP_080036975.1, 285 aa), BKM31_RS07195 (WP_080037409.1, 281 aa)
  shikimate + NADP(+) = 3-dehydroshikimate + NADPH + H(+)
- AroK, Shikimate kinase (COG0703; EC 2.7.1.71): BKM31_RS01765 (WP_080036463.1, 167 aa), BKM31_RS54750 (WP_230465838.1, 169 aa)
  shikimate + ATP = 3-phosphoshikimate + ADP + H(+)
- AroA, 5-enolpyruvylshikimate-3-phosphate synthase (COG0128; EC 2.5.1.19): BKM31_RS00655 (WP_080036276.1, 413 aa), BKM31_RS52820 (WP_080045325.1, 509 aa)
  3-phosphoshikimate + phosphoenolpyruvate = 5-O-(1-carboxyvinyl)-3-phosphoshikimate + phosphate
- AroC, Chorismate synthase (COG0082; EC 4.2.3.5): BKM31_RS01760 (WP_080036462.1, 393 aa)
  5-O-(1-carboxyvinyl)-3-phosphoshikimate = chorismate + phosphate
- PheA, Chorismate mutase (COG1605; EC 5.4.99.5): BKM31_RS48435 (WP_230465738.1, 113 aa), BKM31_RS63020 (WP_230466534.1, 95 aa)
  chorismate = prephenate
- AroH, Chorismate mutase AroH (COG4401; EC 5.4.99.5): BKM31_RS27720 (WP_080040950.1, 119 aa)
  chorismate = prephenate
- PheA2, Prephenate dehydratase (COG0077; EC 4.2.1.51): BKM31_RS45285 (WP_080043980.1, 306 aa)
  prephenate + H(+) = 3-phenylpyruvate + CO2 + H2O
- TyrA, Prephenate dehydrogenase (COG0287; EC 1.3.1.12): BKM31_RS27715 (WP_080047005.1, 368 aa), BKM31_RS54510 (WP_080045607.1, 379 aa)
  prephenate + NAD(+) = 3-(4-hydroxyphenyl)pyruvate + CO2 + NADH
- TrpE, Anthranilate/para-aminobenzoate synthases component I (COG0147): BKM31_RS04340 (WP_230465989.1, 315 aa), BKM31_RS19965 (WP_080039576.1, 621 aa), BKM31_RS24150 (WP_080040297.1, 708 aa)
- PabA, Anthranilate/para-aminobenzoate synthase component II (glutamine amidotransferase) (COG0512): BKM31_RS19965 (WP_080039576.1, 621 aa), BKM31_RS24150 (WP_080040297.1, 708 aa), BKM31_RS45460 (WP_080044011.1, 190 aa)
- TrpD, Anthranilate phosphoribosyltransferase glycosyltransferase domain (COG0547; EC 2.4.2.18): BKM31_RS51700 (WP_080045146.1, 354 aa)
  N-(5-phospho-beta-D-ribosyl)anthranilate + diphosphate = 5-phospho-alpha-D-ribose 1-diphosphate + anthranilate
- TrpF, Phosphoribosylanthranilate isomerase (COG0135; EC 5.3.1.24): BKM31_RS24065 (WP_080040283.1, 195 aa)
  N-(5-phospho-beta-D-ribosyl)anthranilate = 1-(2-carboxyphenylamino)-1-deoxy-D-ribulose 5-phosphate
- TrpC, Indole-3-glycerol phosphate synthase (COG0134; EC 4.1.1.48): BKM31_RS28120 (WP_080041013.1, 279 aa)
  1-(2-carboxyphenylamino)-1-deoxy-D-ribulose 5-phosphate + H(+) = (1S,2R)-1-C-(indol-3-yl)glycerol 3-phosphate + CO2 + H2O
- TrpA, Tryptophan synthase alpha chain (COG0159; EC 4.2.1.20): BKM31_RS28110 (WP_080041012.1, 264 aa), BKM31_RS48655 (WP_230465740.1, 258 aa)
  (1S,2R)-1-C-(indol-3-yl)glycerol 3-phosphate + L-serine = D-glyceraldehyde 3-phosphate + L-tryptophan + H2O
- TrpB, Tryptophan synthase beta chain (COG0133; EC 4.2.1.20): BKM31_RS28115 (WP_222108034.1, 400 aa), BKM31_RS48650 (WP_080047430.1, 385 aa)
  (1S,2R)-1-C-(indol-3-yl)glycerol 3-phosphate + L-serine = D-glyceraldehyde 3-phosphate + L-tryptophan + H2O
- TrpB2, Predicted alternative tryptophan synthase beta-subunit (paralog of TrpB) (COG1350; EC 4.2.1.20): BKM31_RS57595 (WP_268966922.1, 448 aa)
  (1S,2R)-1-C-(indol-3-yl)glycerol 3-phosphate + L-serine = D-glyceraldehyde 3-phosphate + L-tryptophan + H2O
Not found in this genome: AroG1 (COG0722), AroD (COG0710), AroK2 (COG1685)

Pathway or system: Aromatic amino acid biosynthesis.
